# Steroid biosynthesis - Caenorhabditis briggsae (nematode)
KEGG pathway cbr00100
Organism: Caenorhabditis briggsae (nematode) (Eukaryotes > Animals > other Ecdysozoa > Nematodes)
The steps and any description are KEGG's general ones. This genome's genes are matched to them by orthology.
Class: Metabolism > Lipid metabolism

Reactions:
Isofucosterol => beta-Sitosterol. Isofucosterol + NADPH + H+ <=> beta-Sitosterol + NADP+ (R07488, EC 1.3.1.-). Catalysed by Delta24-sterol reductase: CBG_02085, CBG_07765.
24-Methylenecholesterol => Campesterol. 24-Methylenecholesterol + NADPH + H+ <=> Campesterol + NADP+ (R07493, EC 1.3.1.-). Catalysed by Delta24-sterol reductase: CBG_02085, CBG_07765.
Zymosterol <=> 5alpha-Cholest-8-en-3beta-ol. Zymosterol + NADPH + H+ <=> 5alpha-Cholest-8-en-3beta-ol + NADP+ (R07498, EC 1.3.1.72). Catalysed by Delta24-sterol reductase: CBG_02085, CBG_07765.
24-Methylenecholesterol => 24-epi-Campesterol. 24-Methylenecholesterol + NADPH + H+ <=> 24-epi-Campesterol + NADP+ (R11096, EC 1.3.1.-). Catalysed by Delta24-sterol reductase: CBG_02085, CBG_07765.
Lanosterol <=> 24,25-Dihydrolanosterol. Lanosterol + NADPH + H+ <=> 24,25-Dihydrolanosterol + NADP+ (R03689, EC 1.3.1.72). Catalysed by Delta24-sterol reductase: CBG_02085, CBG_07765.
14-Demethyllanosterol <=> 4,4-Dimethyl-5alpha-cholesta-8-en-3beta-ol. 14-Demethyllanosterol + NADPH + H+ <=> 4,4-Dimethyl-5alpha-cholesta-8-en-3beta-ol + NADP+ (R07499, EC 1.3.1.72). Catalysed by Delta24-sterol reductase: CBG_02085, CBG_07765.
7-Dehydrodesmosterol <=> 7-Dehydrocholesterol. 7-Dehydrodesmosterol + NADPH + H+ <=> 7-Dehydrocholesterol + NADP+ (R07507, EC 1.3.1.72). Catalysed by Delta24-sterol reductase: CBG_02085, CBG_07765.
Lathosterol <=> 5alpha-Cholesta-7,24-dien-3beta-ol. Lathosterol + NADP+ <=> 5alpha-Cholesta-7,24-dien-3beta-ol + NADPH + H+ (R05703, EC 1.3.1.72). Catalysed by Delta24-sterol reductase: CBG_02085, CBG_07765.
Cholesterol <=> Desmosterol. Cholesterol + NADP+ <=> Desmosterol + H+ + NADPH (R01457, EC 1.3.1.72). Catalysed by Delta24-sterol reductase: CBG_02085, CBG_07765.
Cholesterol <=> Cholesterol ester. Acyl-CoA + Cholesterol <=> CoA + Cholesterol ester (R01461, EC 2.3.1.26). Catalysed by sterol O-acyltransferase: CBG_16409.
Cholesterol ester => Cholesterol. Cholesterol ester + H2O <=> Cholesterol + Fatty acid (R01462, EC 3.1.1.13). Catalysed by lysosomal acid lipase/cholesteryl ester hydrolase: CBG_01370, Cbr-lipl-1 (CBG_09504).
